L-phenylalanine biosynthesis in Phaeovibrio sulfidiphilus

Class: Amino-acid biosynthesis. Proteins placed by automatic annotation (unreviewed entries).

Sub-pathway: phenylpyruvate from prephenate
Step 1 of 1: prephenate dehydratase (EC 4.2.1.51). Genes: IHV25_06615 (A0A8J6YX60)
  prephenate + H(+) = 3-phenylpyruvate + CO2 + H2O [RHEA:21648]
